A KEGG organism pathway
Organism: Colletotrichum destructivum (Eukaryotes > Fungi > Ascomycetes > Sordariomycetes)
The steps and any description are KEGG's general ones. This genome's genes are matched to them by orthology.

[Reactions]
5-Oxopentanoate <=> Glutarate. 5-Oxopentanoate + NAD+ + H2O <=> Glutarate + NADH + H+ (R02401, EC 1.2.1.20). Catalysed by succinate-semialdehyde dehydrogenase / glutarate-semialdehyde dehydrogenase: CDEST_02324 (87938827), CDEST_02473 (87938976), CDEST_07437 (87943940), CDEST_12119 (87948619).
Glutaryl-CoA => Crotonoyl-CoA. Glutaryl-CoA + Electron-transferring flavoprotein <=> Crotonoyl-CoA + Reduced electron-transferring flavoprotein + CO2 (R02488, EC 1.3.8.6). Catalysed by glutaryl-CoA dehydrogenase: CDEST_10444 (87946946).
Crotonoyl-CoA => (S)-3-Hydroxybutanoyl-CoA. (S)-3-Hydroxybutanoyl-CoA <=> Crotonoyl-CoA + H2O (R03026, EC 4.2.1.17). Catalysed by enoyl-CoA hydratase: CDEST_00430 (87936933), CDEST_01208 (87937711).
Acetoacetyl-CoA => Acetyl-CoA. 2 Acetyl-CoA <=> CoA + Acetoacetyl-CoA (R00238, EC 2.3.1.9). Catalysed by acetyl-CoA C-acetyltransferase: CDEST_05257 (87941760), CDEST_12245 (87948745).
[Dihydrolipoyllysine-residue succinyltransferase] S-glutaryldihydrolipoyllysine => Glutaryl-CoA. Glutaryl-CoA + Enzyme N6-(dihydrolipoyl)lysine <=> CoA + [Dihydrolipoyllysine-residue succinyltransferase] S-glutaryldihydrolipoyllysine (R02571, EC 2.3.1.61). Catalysed by 2-oxoglutarate dehydrogenase E2 component (dihydrolipoamide succinyltransferase): CDEST_02467 (87938970), CDEST_03347 (87939850).
Enzyme N6-(dihydrolipoyl)lysine => Enzyme N6-(lipoyl)lysine. Enzyme N6-(dihydrolipoyl)lysine + NAD+ <=> Enzyme N6-(lipoyl)lysine + NADH + H+ (R07618, EC 1.8.1.4). Catalysed by dihydrolipoyl dehydrogenase: CDEST_03375 (87939878).
L-Lysine => N6-(L-1,3-Dicarboxypropyl)-L-lysine. N6-(L-1,3-Dicarboxypropyl)-L-lysine + NAD+ + H2O <=> L-Lysine + 2-Oxoglutarate + NADH + H+ (R00715, EC 1.5.1.7). Catalysed by saccharopine dehydrogenase (NAD+, L-lysine forming): CDEST_12291 (87948791).
N6-(L-1,3-Dicarboxypropyl)-L-lysine <=> L-2-Aminoadipate 6-semialdehyde. N6-(L-1,3-Dicarboxypropyl)-L-lysine + NADP+ + H2O <=> L-Glutamate + L-2-Aminoadipate 6-semialdehyde + NADPH + H+ (R02315, EC 1.5.1.10). Catalysed by saccharopine dehydrogenase (NADP+, L-glutamate forming): CDEST_01606 (87938109), CDEST_13538 (87950038).
L-Pipecolate => (S)-2,3,4,5-Tetrahydropyridine-2-carboxylate. L-Pipecolate + Oxygen <=> (S)-2,3,4,5-Tetrahydropyridine-2-carboxylate + Hydrogen peroxide (R02204, EC 1.5.3.7). Catalysed by sarcosine oxidase / L-pipecolate oxidase: CDEST_00354 (87936857), CDEST_02424 (87938927), CDEST_07132 (87943635), CDEST_07282 (87943785), CDEST_11128 (87947628), CDEST_13087 (87949587), CDEST_13624 (87950124).
Protein lysine => Protein N6-methyl-L-lysine. Protein lysine + S-Adenosyl-L-methionine <=> Protein N6-methyl-L-lysine + S-Adenosyl-L-homocysteine (R03875, EC 2.1.1.354, 2.1.1.355, 2.1.1.359, 2.1.1.360). Catalysed by [histone H3]-lysine4 N-trimethyltransferase ASH1L: CDEST_14609 (87951109); [histone H3]-lysine9 N-trimethyltransferase SUV39H: CDEST_02300 (87938803); [histone H3]-lysine4 N-trimethyltransferase SETD1: CDEST_04935 (87941438); [histone H3]-lysine79 N-trimethyltransferase: CDEST_00334 (87936837); [histone H3]-lysine36 N-trimethyltransferase: CDEST_00943 (87937446).
Protein N6-methyl-L-lysine => Protein N6,N6-dimethyl-L-lysine. S-Adenosyl-L-methionine + Protein N6-methyl-L-lysine <=> S-Adenosyl-L-homocysteine + Protein N6,N6-dimethyl-L-lysine (R04866, EC 2.1.1.354, 2.1.1.355, 2.1.1.359, 2.1.1.360, 2.1.1.362). Catalysed by [histone H3]-lysine4 N-trimethyltransferase ASH1L: CDEST_14609; [histone H3]-lysine9 N-trimethyltransferase SUV39H: CDEST_02300; [histone H3]-lysine4 N-trimethyltransferase SETD1: CDEST_04935; [histone H3]-lysine79 N-trimethyltransferase: CDEST_00334; [histone H4]-N-methyl-L-lysine20 N-methyltransferase: CDEST_01833 (87938336); [histone H3]-lysine36 N-trimethyltransferase: CDEST_00943.
Protein N6,N6-dimethyl-L-lysine => Protein N6,N6,N6-trimethyl-L-lysine. S-Adenosyl-L-methionine + Protein N6,N6-dimethyl-L-lysine <=> S-Adenosyl-L-homocysteine + Protein N6,N6,N6-trimethyl-L-lysine (R04867, EC 2.1.1.354, 2.1.1.355, 2.1.1.359, 2.1.1.360). Catalysed by [histone H3]-lysine4 N-trimethyltransferase ASH1L: CDEST_14609; [histone H3]-lysine9 N-trimethyltransferase SUV39H: CDEST_02300; [histone H3]-lysine4 N-trimethyltransferase SETD1: CDEST_04935; [histone H3]-lysine79 N-trimethyltransferase: CDEST_00334; [histone H3]-lysine36 N-trimethyltransferase: CDEST_00943.
N6,N6,N6-Trimethyl-L-lysine => (3S)-3-Hydroxy-N6,N6,N6-trimethyl-L-lysine. N6,N6,N6-Trimethyl-L-lysine + 2-Oxoglutarate + Oxygen <=> (3S)-3-Hydroxy-N6,N6,N6-trimethyl-L-lysine + Succinate + CO2 (R03451, EC 1.14.11.8). Catalysed by trimethyllysine dioxygenase: CDEST_04655 (87941158).
4-Trimethylammoniobutanal => 4-Trimethylammoniobutanoate. 4-Trimethylammoniobutanal + NAD+ + H2O <=> 4-Trimethylammoniobutanoate + NADH + H+ (R03283, EC 1.2.1.3). Catalysed by aldehyde dehydrogenase (NAD+): CDEST_06925 (87943428), CDEST_07357 (87943860), CDEST_09415 (87945918), CDEST_13484 (87949984).

[Compounds on the reference map, across all species]
Acetyl-CoA; 2-Oxoglutarate; Glycine; Succinate; L-Lysine; Thiamin diphosphate; Butanoyl-CoA; Acetoacetate; 2-Oxoadipate; Acetoacetyl-CoA; L-Pipecolate; 5-Aminopentanoate; N6-(L-1,3-Dicarboxypropyl)-L-lysine; (S)-2,3,4,5-Tetrahydropyridine-2-carboxylate; Carnitine; Glutarate; Glutaryl-CoA; D-Lysine; Crotonoyl-CoA; L-2-Aminoadipate; 5-Aminopentanamide; (R)-2-Hydroxyglutarate; (3S)-3,6-Diaminohexanoate; (S)-3-Hydroxybutanoyl-CoA; 4-Trimethylammoniobutanal; 4-Trimethylammoniobutanoate; (3S,5S)-3,5-Diaminohexanoate; Procollagen 5-hydroxy-L-lysine; (3S)-3-Hydroxy-N6,N6,N6-trimethyl-L-lysine; Cadaverine; Protein lysine; N6-Acetyl-L-lysine; 5-Acetamidopentanoate; (S)-2-Hydroxyglutarate; 6-Amino-2-oxohexanoate; 5-Oxopentanoate; 5-Phosphooxy-L-lysine; (S)-5-Amino-3-oxohexanoic acid; N6,N6,N6-Trimethyl-L-lysine; D-Lysopine; L-2-Aminoadipate 6-semialdehyde; Delta1-Piperideine-2-carboxylate; 5-(D-Galactosyloxy)-L-lysine-procollagen; (2R,5S)-2,5-Diaminohexanoate; L-3-Aminobutyryl-CoA; Protein N6-methyl-L-lysine; Protein N6,N6-dimethyl-L-lysine; Protein N6,N6,N6-trimethyl-L-lysine; 6-Acetamido-2-oxohexanoate; 2-Amino-5-oxohexanoate; [Dihydrolipoyllysine-residue succinyltransferase] S-glutaryldihydrolipoyllysine; 5-Aminopentanal; Enzyme N6-(lipoyl)lysine; Enzyme N6-(dihydrolipoyl)lysine; L-Hydroxylysine; 4-Carboxy-1-hydroxybutyryl-ThPP

This pathway is Lysine degradation - Colletotrichum destructivum.
KEGG pathway cdet00310
Class: Metabolism > Amino acid metabolism

[Related pathways]
Citrate cycle (TCA cycle); Lysine biosynthesis; Penicillin and cephalosporin biosynthesis; Biotin metabolism
